L-phenylalanine biosynthesis II in Corynebacterium pseudopelargi
Subsystem of Corynebacterium-Pseudopelargi (paromita98/RECONSTRUCTION-OF-GENOME-SCALE-METABOLIC-MODEL), a genome-scale metabolic model of Corynebacterium pseudopelargi. It holds 4 reactions and 2 genes.

reaction | equation | compartment | EC | gene rule | PMID
rxn00490_c0: L-arogenate hydro-lyase (decarboxylating; L-phenylalanine-forming) | H+ + Pretyrosine -> H2O + CO2 + L-Phenylalanine | cytosol | 4.2.1.51 | NZ_CP033898_1_159177_160082 | -
rxn01256_c0: Chorismate pyruvatemutase | Chorismate -> Prephenate | cytosol | 5.4.99.5 | NZ_CP033898_1_159168_160082 | -
rxn01000_c0: prephenate hydro-lyase (decarboxylating; phenylpyruvate-forming) | H+ + Prephenate -> H2O + CO2 + Phenylpyruvate | cytosol | 4.2.1.51 | NZ_CP033898_1_159177_160082 | -
rxn01270_c0: L-arogenate:2-oxoglutarate aminotransferase | Oxaloacetate + Pretyrosine <-> L-Aspartate + Prephenate | cytosol | 2.6.1.57 | - | -

Genes: NZ_CP033898_1_159177_160082, NZ_CP033898_1_159168_160082